sulfate activation for sulfonation

Organism: Beta vulgaris subsp. vulgaris
Source: SugarbeetCyc enzyme list, placed on PMN pathways by enzyme name (computationally predicted pathway/genome database)

Steps:
1. H+ + sulfate + ATP => adenosine 5'-phosphosulfate + diphosphate (EC 2.7.7.4; SULFATE-ADENYLYLTRANS-RXN)
   enzyme: sulfate adenylyltransferase, encoded by BV1_022200_ACRH, BV1_022240_QHAW, BV_009820_MREC, BV_036950_PRJI
2. adenosine 5'-phosphosulfate + ATP => H+ + 3'-phosphoadenylyl-sulfate + ADP (EC 2.7.1.25; ADENYLYLSULFKIN-RXN)
   enzyme: adenylyl-sulfate kinase, encoded by BV3_056170_ZSTR, BV6_128180_IPME

Genes (6): BV1_022200_ACRH, BV1_022240_QHAW, BV_009820_MREC, BV_036950_PRJI, BV3_056170_ZSTR, BV6_128180_IPME

Identifier: PWY-5340
Synonyms: sulfation pathway
Pathway class: Sulfur Compound Metabolism; Metabolite Activation
Evidence in the reference record: experimental

Summary (from the reference record of this pathway):
General Background The sulfonation of biological compounds (sulfoconjugation) is a fundamental metabolic process, in which a sulfate group is added to an oxygen moiety to form a sulfate ester bond. The sulfonation of biomolecules occurs widely and results in a dramatic change in the physicochemical property of the sulfonated compounds. Sulfonated macromolecules such as a glycosaminoglycan, heparin or a glucosinolate are involved in many important processes, such as cell adhesion, hemostasis, the viscoelastic properties of connective tissue, and plant defense mechanisms. The sulfonation of tyrosine residues has been established as a post-translational modification for many secretory and membrane proteins (see MONOMER-12487) and sulfated versions of lipids such as sphingolipids and galactoglycerolipids are found in the brain, peripheral nerves, and reproductive tissues of mammals. In addition, sulfoconjugation is important in the biotransformation of many low molecular weight compounds such as neurotransmitters and hormones, including catecholamines, iodothyronines, and steroids, and in the production of plant secondary metabolites, such as glucosinolates. Another role for sulfonation is the detoxification and removal of drugs and xenobiotics compounds [PMID 9668121]. About This Pathway In the course of sulfonation, inorganic sulfate must be activated prior to being transferred to an acceptor molecule [PMID 13851709]. In many organisms, including plants and mammals, 3'-phosphoadenylyl-sulfate (PAPS) is used as the universal sulfonate donor for all sulfotransferase reactions [PMID 13575436, 6107250]. The activation of inorganic sulfate to form PAPS is achieved by the concerted action of two enzymes. The first step is catalyzed by CPLX0-7428 (also known as ATP-sulfurylase) and involves the reaction of inorganic sulfate with ATP to form adenosine 5'-phosphosulfate (APS) and inorganic pyrophosphate (PPi). This enzyme has an unfavorable equilibrium (Keq ~ 10^-7 M) in the direction of APS formation, and it has been postulated that the reaction is driven by the hydrolysis of PPi by a ubiquitous inorganic pyrophosphatase [PMID 2821345]. In Escherichia coli K12 it was found that the enzymes couples the formation of APS to hydrolysis of GTP [PMID 8117661]. The second step is catalyzed by CPLX0-7428 and involves the reaction of APS with ATP to form PAPS and ADP. It should be mentioned that in plants most of the APS is used for biosynthesis of L-cysteine and L-methionine via the further reduction of APS to sulfide (see sulfate reduction II (assimilatory)). In mammals, however, all of the APS is converted to PAPS and used for sulfonation. In bacteria, fungi, yeast and plants the two enzymes are found as separate polypeptide chains. In mammals the enzymes are physically linked on a single bifunctional protein [PMID 8180221]. For an extensive list of sulfonation reactions using 3'-phosphoadenylyl-sulfate, please look at that compound's page.
